Organism: Homo sapiens
Evidence: text mining, prediction, high-throughput screens or automatic expansion of pathway diagrams; not curated as such by hand

Text-mined or predicted regulation:
FOS (Protein c-Fos) regulates transcription of [this gene product] [ENCODE-proximal, PAZAR, DoRothEA confidence D; PMID 20139302]
Transcription factors without a cited paper, each regulates transcription of [this gene product]: CEBPA, ETS1 [ARACNe-GTEx, PAZAR, DoRothEA confidence D]; CEBPZ, CTCFL, EPAS1, FOXP2, HMGN3, IRF2, MAZ, NEUROD1, NR2F1, SNAI2, SREBF1, SREBF2, THAP1, TP63, ZNF639 [ReMap, DoRothEA confidence D]; CTCF, ESR1, FOXA1, HNF4A, TFAP2C, ZNF263 [PAZAR, DoRothEA confidence D]; EGR1 [PAZAR, ReMap, DoRothEA confidence B]; GABPA, NFYA, SP2 [ENCODE-proximal, ReMap, DoRothEA confidence D]; MNT [JASPAR, ReMap, DoRothEA confidence C]; PBX3 [ENCODE-proximal]; SNAPC4 [ARACNe-GTEx, ReMap, DoRothEA confidence C]; STAT1 [JASPAR, PAZAR, DoRothEA confidence C]

Target: RAB40C
Identifier: Q96S21
Protein name: Ras-related protein Rab-40C